Translation factors in Coxiella burnetii Dugway 5J108-111

Genome GCF_000017105.1 (Gammaproteobacteria); 11 of 21 orthologous groups present.

- TufA, Translation elongation factor EF-Tu, a GTPase (COG0050): CBUD_RS09275 (WP_005771609.1, 397 aa)
- Pth, Peptidyl-tRNA hydrolase (COG0193; EC 3.1.1.29): CBUD_RS00355 (WP_011996391.1, 187 aa)
- PrfA, Protein chain release factor RF1 (COG0216): CBUD_RS10280 (WP_005772919.1, 361 aa)
- Efp, Translation elongation factor P (EF-P)/translation initiation factor 5A (eIF-5A) (COG0231): CBUD_RS00225 (WP_005772139.1, 188 aa)
- Tsf, Translation elongation factor EF-Ts (COG0264): CBUD_RS03070 (WP_005772548.1, 296 aa)
- InfC, Translation initiation factor IF-3 (COG0290): CBUD_RS07095 (WP_061299200.1, 185 aa)
- InfA, Translation initiation factor IF-1 (COG0361): CBUD_RS06445 (WP_005770719.1, 83 aa)
- FusA, Translation elongation factor EF-G, a GTPase (COG0480): CBUD_RS09280 (WP_011997292.1, 699 aa)
- InfB, Translation initiation factor IF-2, a GTPase (COG0532): CBUD_RS02835 (WP_043880842.1, 803 aa)
- PrfB, Protein chain release factor PrfB (COG1186): CBUD_RS08245 (WP_005772466.1, 131 aa), CBUD_RS08250 (WP_143343640.1, 371 aa)
- PrfC, Peptide chain release factor RF-3 (COG4108): CBUD_RS04390 (WP_005772589.1, 525 aa)
Not found in this genome: SUI1 (COG0023), SUI2 (COG1093), GCD2 (COG1184), eRF1 (COG1503), GCD7 (COG1601), TIF6 (COG1976), EFB1 (COG2092), SelB (COG3276), TEF1 (COG5256), GCD11 (COG5257)
